S-adenosyl-L-methionine biosynthesis in Borreliella lanei

Class: Amino-acid biosynthesis. Proteins placed by automatic annotation (unreviewed entries).

Sub-pathway: S-adenosyl-L-methionine from L-methionine
Step 1 of 1: methionine adenosyltransferase (EC 2.5.1.6). Genes: metK (HNQ06_000602, A0A7X0DJP3)
  L-methionine + ATP + H2O = S-adenosyl-L-methionine + phosphate + diphosphate [RHEA:21080]
